A KEGG organism pathway
Organism: Oryctolagus cuniculus (rabbit) (Eukaryotes > Animals > Mammals > Lagomorpha)
Derived from the reference map by orthology, which does not show that the pathway is active here.

Reaction sequence 1
1. L-Tryptophan => L-Formylkynurenine. L-Tryptophan + Oxygen <=> L-Formylkynurenine (R00678, EC 1.13.11.11, 1.13.11.52). Catalysed by tryptophan 2,3-dioxygenase: TDO2 (100344083); indoleamine 2,3-dioxygenase: IDO2 (100357946), IDO1 (100358205).
2. L-Formylkynurenine => L-Kynurenine. L-Formylkynurenine + H2O <=> Formate + L-Kynurenine (R01959, EC 3.5.1.9). Catalysed by arylformamidase: AFMID (103346800).
3. L-Kynurenine => 3-Hydroxy-L-kynurenine. L-Kynurenine + Oxygen + NADPH + H+ <=> 3-Hydroxy-L-kynurenine + NADP+ + H2O (R01960, EC 1.14.13.9). Catalysed by kynurenine 3-monooxygenase: KMO (100348763).
4. 3-Hydroxy-L-kynurenine => 3-Hydroxyanthranilate. 3-Hydroxy-L-kynurenine + H2O <=> 3-Hydroxyanthranilate + L-Alanine (R02668, EC 3.7.1.3). Catalysed by kynureninase: KYNU (100352837).
5. 3-Hydroxyanthranilate => 2-Amino-3-carboxymuconate semialdehyde. 3-Hydroxyanthranilate + Oxygen <=> 2-Amino-3-carboxymuconate semialdehyde (R02665, EC 1.13.11.6). Catalysed by 3-hydroxyanthranilate 3,4-dioxygenase: HAAO (100351818).
6. 2-Amino-3-carboxymuconate semialdehyde => 2-Aminomuconate semialdehyde. 2-Amino-3-carboxymuconate semialdehyde <=> 2-Aminomuconate semialdehyde + CO2 (R04323, EC 4.1.1.45). Catalysed by aminocarboxymuconate-semialdehyde decarboxylase: ACMSD (100350080).
7. 2-Aminomuconate semialdehyde => 2-Aminomuconate. 2-Aminomuconate semialdehyde + NAD+ + H2O <=> 2-Aminomuconate + H+ + NADH (R03889, EC 1.2.1.32). Catalysed by aminomuconate-semialdehyde dehydrogenase: ALDH8A1 (100347245).

Reaction sequence 2 (genes listed for only part of it)
1. L-Tryptophan => 5-Hydroxy-L-tryptophan. Tetrahydrobiopterin + L-Tryptophan + Oxygen <=> 5-Hydroxy-L-tryptophan + Dihydrobiopterin + H2O (R01814, EC 1.14.16.4). Catalysed by tryptophan 5-monooxygenase: TPH1 (100101558), TPH1 (100009100), TPH2 (100344397).
2. 5-Hydroxy-L-tryptophan => Serotonin. 5-Hydroxy-L-tryptophan <=> Serotonin + CO2 (R02701, EC 4.1.1.28). Catalysed by aromatic-L-amino-acid/L-tryptophan decarboxylase: DDC (100355492).
3. Serotonin => N-Acetylserotonin. Acetyl-CoA + Serotonin <=> CoA + N-Acetylserotonin (R02911, EC 2.3.1.87). Catalysed by arylalkylamine N-acetyltransferase: AANAT (100357535).
4. N-Acetylserotonin => Melatonin. Reaction R03130. No gene is listed for this step.

Further reactions
  L-Tryptophan => Tryptamine. L-Tryptophan <=> Tryptamine + CO2 (R00685, EC 4.1.1.105, 4.1.1.28). Catalysed by aromatic-L-amino-acid/L-tryptophan decarboxylase: DDC.
  3-Hydroxyanthranilate => Cinnavalininate. 2 3-Hydroxyanthranilate + 4 Oxygen <=> Cinnavalininate + 2 Superoxide + 2 Hydrogen peroxide + 2 H+ (R02670, EC 1.11.1.6). Catalysed by catalase: CAT (100340891).
  Indole-3-acetaldehyde => Indole-3-acetate. Indole-3-acetaldehyde + NAD+ + H2O <=> Indole-3-acetate + NADH + H+ (R02678, EC 1.2.1.3). Catalysed by aldehyde dehydrogenase (NAD+): ALDH3A2 (100338784), ALDH2 (100338523), ALDH1B1 (100349628), ALDH16A1 (100339794); aldehyde dehydrogenase family 9 member A1: ALDH9A1 (100354540); aldehyde dehydrogenase family 7 member A1: ALDH7A1 (100344302).
  L-Tryptophan => Indolepyruvate. L-Tryptophan + H2O + Oxygen <=> Indolepyruvate + Ammonia + Hydrogen peroxide (R00677, EC 1.4.3.2). Catalysed by L-amino-acid oxidase: 100355677, IL4I1 (103347204), 100353438.
  L-Formylkynurenine => Formylanthranilate. L-Formylkynurenine + H2O <=> Formylanthranilate + L-Alanine (R03936, EC 3.7.1.3). Catalysed by kynureninase: KYNU.
  Formylanthranilate => Anthranilate. Formylanthranilate + H2O <=> Formate + Anthranilate (R00988, EC 3.5.1.9). Catalysed by arylformamidase: AFMID.
  L-Kynurenine => Anthranilate. L-Kynurenine + H2O <=> Anthranilate + L-Alanine (R00987, EC 3.7.1.3). Catalysed by kynureninase: KYNU.
  L-Kynurenine => 4-(2-Aminophenyl)-2,4-dioxobutanoate. L-Kynurenine + 2-Oxoglutarate <=> 4-(2-Aminophenyl)-2,4-dioxobutanoate + L-Glutamate (R01956, EC 2.6.1.7). Catalysed by kynurenine---oxoglutarate transaminase / cysteine-S-conjugate beta-lyase / glutamine---phenylpyruvate transaminase: KYAT3 (100358799), KYAT1 (100351221); kynurenine/2-aminoadipate aminotransferase: AADAT (100355602).
  3-Hydroxy-L-kynurenine => 4-(2-Amino-3-hydroxyphenyl)-2,4-dioxobutanoate. 3-Hydroxy-L-kynurenine + 2-Oxoglutarate <=> 4-(2-Amino-3-hydroxyphenyl)-2,4-dioxobutanoate + L-Glutamate (R04171, EC 2.6.1.7). Catalysed by kynurenine---oxoglutarate transaminase / cysteine-S-conjugate beta-lyase / glutamine---phenylpyruvate transaminase: KYAT3, KYAT1; kynurenine/2-aminoadipate aminotransferase: AADAT.
  3-Hydroxykynurenamine => 4,8-Dihydroxyquinoline. 3-Hydroxykynurenamine + Oxygen <=> 4,8-Dihydroxyquinoline + Ammonia + Hydrogen peroxide (R04907, EC 1.4.3.4). Catalysed by monoamine oxidase: MAOB (100357007), MAOA (100345623).
  2-Oxoadipate => Glutaryl-CoA. 2-Oxoadipate + CoA + NAD+ <=> Glutaryl-CoA + CO2 + NADH + H+ (R01933, EC 1.2.1.-). Catalysed by dihydrolipoyl dehydrogenase: DLD (100345929), 100358789; 2-oxoglutarate dehydrogenase E2 component (dihydrolipoamide succinyltransferase): DLST (100340017); 2-oxoadipate dehydrogenase E1 component: DHTKD1 (100356735).
  Glutaryl-CoA => Crotonoyl-CoA. Glutaryl-CoA + Electron-transferring flavoprotein <=> Crotonoyl-CoA + Reduced electron-transferring flavoprotein + CO2 (R02488, EC 1.3.8.6). Catalysed by glutaryl-CoA dehydrogenase: GCDH (100343376).
  Crotonoyl-CoA => (S)-3-Hydroxybutanoyl-CoA. (S)-3-Hydroxybutanoyl-CoA <=> Crotonoyl-CoA + H2O (R03026, EC 4.2.1.17). Catalysed by enoyl-CoA hydratase: ECHS1 (100341040); enoyl-CoA hydratase / 3-hydroxyacyl-CoA dehydrogenase / 3,2-trans-enoyl-CoA isomerase: EHHADH (100346381); enoyl-CoA hydratase / long-chain 3-hydroxyacyl-CoA dehydrogenase: HADHA (100355022).
  (S)-3-Hydroxybutanoyl-CoA => Acetoacetyl-CoA. (S)-3-Hydroxybutanoyl-CoA + NAD+ <=> Acetoacetyl-CoA + NADH + H+ (R01975, EC 1.1.1.35). Catalysed by 3-hydroxyacyl-CoA dehydrogenase: HADH (100352945); enoyl-CoA hydratase / 3-hydroxyacyl-CoA dehydrogenase / 3,2-trans-enoyl-CoA isomerase: EHHADH.
  Acetoacetyl-CoA => Acetyl-CoA. 2 Acetyl-CoA <=> CoA + Acetoacetyl-CoA (R00238, EC 2.3.1.9). Catalysed by acetyl-CoA C-acetyltransferase: ACAT2 (100340500), ACAT1 (100350797).
  5-Hydroxy-L-tryptophan => 5-Hydroxy-N-formylkynurenine. 5-Hydroxy-L-tryptophan + Oxygen <=> 5-Hydroxy-N-formylkynurenine (R02702, EC 1.13.11.52). Catalysed by indoleamine 2,3-dioxygenase: IDO2, IDO1.
  5-Hydroxy-N-formylkynurenine => 5-Hydroxykynurenine. 5-Hydroxy-N-formylkynurenine + H2O <=> 5-Hydroxykynurenine + Formate (R04911, EC 3.5.1.9). Catalysed by arylformamidase: AFMID.
  5-Hydroxykynurenine => 5-Hydroxykynurenamine. 5-Hydroxykynurenamine + CO2 <=> 5-Hydroxykynurenine (R04909, EC 4.1.1.28). Catalysed by aromatic-L-amino-acid/L-tryptophan decarboxylase: DDC.
  5-Hydroxykynurenamine => 4,6-Dihydroxyquinoline. 5-Hydroxykynurenamine + H2O + Oxygen <=> 4,6-Dihydroxyquinoline + Ammonia + Hydrogen peroxide + H2O (R04908, EC 1.4.3.4). Catalysed by monoamine oxidase: MAOB, MAOA.
  Serotonin => 5-Hydroxyindoleacetaldehyde. Serotonin + H2O + Oxygen <=> 5-Hydroxyindoleacetaldehyde + Ammonia + Hydrogen peroxide (R02908, EC 1.4.3.4). Catalysed by monoamine oxidase: MAOB, MAOA.
  5-Hydroxyindoleacetaldehyde => 5-Hydroxyindoleacetate. 5-Hydroxyindoleacetaldehyde + NAD+ + H2O <=> 5-Hydroxyindoleacetate + H+ + NADH (R04903, EC 1.2.1.3). Catalysed by aldehyde dehydrogenase (NAD+): ALDH3A2, ALDH2, ALDH1B1, ALDH16A1; aldehyde dehydrogenase family 9 member A1: ALDH9A1; aldehyde dehydrogenase family 7 member A1: ALDH7A1.
  5-Hydroxyindoleacetaldehyde => 5-Hydroxyindoleacetate. 5-Hydroxyindoleacetaldehyde + Oxygen + H2O <=> 5-Hydroxyindoleacetate + Hydrogen peroxide (R04904, EC 1.2.3.1). Catalysed by aldehyde oxidase: AOX4 (100354428), AOX2 (100345417), AOX3 (100345675), AOX1 (100008601).
  Serotonin => Formyl-5-hydroxykynurenamine. Serotonin + Oxygen <=> Formyl-5-hydroxykynurenamine (R02909, EC 1.13.11.52). Catalysed by indoleamine 2,3-dioxygenase: IDO2, IDO1.
  Serotonin => N-Methylserotonin. S-Adenosyl-L-methionine + Serotonin <=> S-Adenosyl-L-homocysteine + N-Methylserotonin (R02910, EC 2.1.1.49). Catalysed by methyltransferase: INMT (100008695), 100338404.
  Melatonin => Formyl-N-acetyl-5-methoxykynurenamine. Melatonin + Oxygen <=> Formyl-N-acetyl-5-methoxykynurenamine (R03628, EC 1.13.11.52). Catalysed by indoleamine 2,3-dioxygenase: IDO2, IDO1.
  Melatonin => 6-Hydroxymelatonin. Melatonin + [Reduced NADPH---hemoprotein reductase] + Oxygen <=> 6-Hydroxymelatonin + [Oxidized NADPH---hemoprotein reductase] + H2O (R03629, EC 1.14.14.1). Catalysed by cytochrome P450 family 1 subfamily A1: CYP1A1 (100328613); cytochrome P450 family 1 subfamily A2: CYP1A2 (100328937); cytochrome P450 family 1 subfamily B1: CYP1B1 (100358590).
  Tryptamine => Indole-3-acetaldehyde. Tryptamine + H2O + Oxygen <=> Indole-3-acetaldehyde + Ammonia + Hydrogen peroxide (R02173, EC 1.4.3.22, 1.4.3.4). Catalysed by monoamine oxidase: MAOB, MAOA; diamine oxidase: AOC1 (100347103).
  Tryptamine => N-Methyltryptamine. S-Adenosyl-L-methionine + Tryptamine <=> S-Adenosyl-L-homocysteine + N-Methyltryptamine (R02174, EC 2.1.1.49). Catalysed by methyltransferase: INMT, 100338404.

This pathway is Tryptophan metabolism - Oryctolagus cuniculus (rabbit).
KEGG pathway ocu00380
Class: Metabolism > Amino acid metabolism

Modules complete in this genome
  Tryptophan metabolism, tryptophan => kynurenine => 2-aminomuconate (M00038)
